Gluconeogenesis in Microbulbifer agarilyticus GP101

Genome GCF_001999945.1 (Gammaproteobacteria); 3 of 6 orthologous groups present.

- PpsA, Phosphoenolpyruvate synthase/pyruvate phosphate dikinase (COG0574; EC 2.7.9.1;EC 2.7.9.2): Mag101_RS08690 (WP_077403584.1, 789 aa)
  pyruvate + phosphate + ATP = phosphoenolpyruvate + AMP + diphosphate + H(+); pyruvate + ATP + H2O = phosphoenolpyruvate + AMP + phosphate + 2 H(+)
- PckA, Phosphoenolpyruvate carboxykinase, ATP-dependent (COG1866; EC 4.1.1.49): Mag101_RS16725 (WP_077407595.1, 515 aa)
  oxaloacetate + ATP = phosphoenolpyruvate + ADP + CO2
- SuhB, Archaeal fructose-1,6-bisphosphatase (COG0483; EC 3.1.3.11): Mag101_RS13105 (WP_077405840.1, 268 aa)
  beta-D-fructose 1,6-bisphosphate + H2O = beta-D-fructose 6-phosphate + phosphate
Not found in this genome: PckG (COG1274), Fbp (COG0158), FbpC (COG3855)
